Carbohydrate-Binding Module family CBM111
=========================================

CAZy family.
Note: Created after Liu et al. 2026 [PMID:41869923] who demonstrated the binding activity of QCD39200.1 protein from Duncaniella sp. C9, towards homogalacturonan and rhamnogalacturonan-I, and of AUO19292.1 from Monoglobus pectinilyticus 14 towards rhamnogalacturonan-I.